Pathway: Glyoxylate and dicarboxylate metabolism - Chryseobacterium taklimakanense
KEGG pathway ctak00630
Organism: Chryseobacterium taklimakanense (Prokaryotes > Bacteria > Bacteroidota > Chryseobacterium)
Projected from a reference pathway through KEGG orthologs, so not all of it need apply to this organism.
Class: Metabolism > Carbohydrate metabolism

Glyoxylate cycle (module M00012, complete in this genome)
1) Acetyl-CoA + Oxaloacetate <=> Citrate. Citrate + CoA <=> Acetyl-CoA + H2O + Oxaloacetate (R00351, EC 2.3.3.1). Catalysed by citrate synthase: gltA2 (4412677_01933).
2) Citrate <=> cis-Aconitate. Citrate <=> cis-Aconitate + H2O (R01325, EC 4.2.1.3). Catalysed by aconitate hydratase A / 2-methylisocitrate dehydratase: acn (4412677_01406).
3) cis-Aconitate <=> Isocitrate. Isocitrate <=> cis-Aconitate + H2O (R01900, EC 4.2.1.3). Catalysed by aconitate hydratase A / 2-methylisocitrate dehydratase: acn.
4) Isocitrate => Glyoxylate. Isocitrate <=> Succinate + Glyoxylate (R00479, EC 4.1.3.1). Catalysed by isocitrate/methylisocitrate lyase: aceA (4412677_02017).
5) Acetyl-CoA + Glyoxylate <=> (S)-Malate. (S)-Malate + CoA <=> Acetyl-CoA + H2O + Glyoxylate (R00472, EC 2.3.3.9). Catalysed by malate synthase: aceB (4412677_02016).
6) (S)-Malate <=> Oxaloacetate. (S)-Malate + NAD+ <=> Oxaloacetate + NADH + H+ (R00342, EC 1.1.1.37). Catalysed by malate dehydrogenase: mdh (4412677_01014).

Propanoyl-CoA metabolism, propanoyl-CoA => succinyl-CoA (module M00741, partly present)
1) Propanoyl-CoA => (S)-Methylmalonyl-CoA. Reaction R01859. No gene is listed for this step.
2) (S)-Methylmalonyl-CoA => (R)-Methylmalonyl-CoA. (R)-Methylmalonyl-CoA <=> (S)-Methylmalonyl-CoA (R02765, EC 5.1.99.1). Catalysed by methylmalonyl-CoA/ethylmalonyl-CoA epimerase: 4412677_02358.
3) (R)-Methylmalonyl-CoA <=> Succinyl-CoA (R00833, EC 5.4.99.2). Catalysed by methylmalonyl-CoA mutase: mutA (4412677_00314), mutB (4412677_01450).

Further reactions
  Acetyl-CoA => Acetoacetyl-CoA. 2 Acetyl-CoA <=> CoA + Acetoacetyl-CoA (R00238, EC 2.3.1.9). Catalysed by acetyl-CoA C-acetyltransferase: thlA (4412677_00685).
  (2S)-Ethylmalonyl-CoA <=> (2R)-Ethylmalonyl-CoA (R09979, EC 5.1.99.1). Catalysed by methylmalonyl-CoA/ethylmalonyl-CoA epimerase: 4412677_02358.
  Hydrogen peroxide => Oxygen. 2 Hydrogen peroxide <=> Oxygen + 2 H2O (R00009, EC 1.11.1.6). Catalysed by catalase: katE (4412677_00476).
  Glycine => L-Serine. 5,10-Methylenetetrahydrofolate + Glycine + H2O <=> Tetrahydrofolate + L-Serine (R00945, EC 2.1.2.1). Catalysed by glycine hydroxymethyltransferase: glyA (4412677_02078).
  Glycine => Ammonia. Glycine + Tetrahydrofolate + NAD+ <=> 5,10-Methylenetetrahydrofolate + Ammonia + CO2 + NADH + H+ (R01221, EC 1.4.1.27). Catalysed by glycine cleavage system P protein (glycine dehydrogenase): gcvP (4412677_00723); dihydrolipoyl dehydrogenase: 4412677_00013, pdhD (4412677_00210), lpd (4412677_02126), lpd3 (4412677_02135); glycine cleavage system T protein (aminomethyltransferase): gcvT (4412677_02644); glycine cleavage system H protein: gcvH_1 (4412677_00937), gcvH_2 (4412677_02255).
  L-Glutamate => L-Glutamine. ATP + L-Glutamate + Ammonia <=> ADP + Orthophosphate + L-Glutamine (R00253, EC 6.3.1.2). Catalysed by glutamine synthetase: glnA (4412677_01772).
  Acetate => Acetyl-CoA. ATP + Acetate + CoA <=> AMP + Diphosphate + Acetyl-CoA (R00235, EC 6.2.1.1). Catalysed by acetyl-CoA synthetase: acsA (4412677_00672).

Modules complete in this genome
  Glyoxylate cycle (M00012)
  Glycine cleavage system (M00621)
